Pathway: Arabinogalactan biosynthesis - Mycobacterium - Microbacterium proteolyticum
KEGG pathway mprl00572
Organism: Microbacterium proteolyticum (Prokaryotes > Bacteria > Actinomycetota > Microbacterium)
Derived from the reference map by orthology, which does not show that the pathway is active here.
Only part of this genome's gene assignments is listed here.
Class: Metabolism > Glycan biosynthesis and metabolism

[Reactions]
Decaprenol phosphate + UDP-N-acetyl-D-glucosamine => GlcNAc-pyrophosphoryldecaprenol. UDP-N-acetyl-D-glucosamine + Decaprenol phosphate <=> UMP + GlcNAc-pyrophosphoryldecaprenol (R12075, EC 2.7.8.35). Catalysed by UDP-GlcNAc:undecaprenyl-phosphate/decaprenyl-phosphate GlcNAc-1-phosphate transferase: AB0870_04890.
Glycolipid 4 => Glycolipid 5. UDP-alpha-D-galactofuranose + Glycolipid 4 <=> UDP + Glycolipid 5 (R12080, EC 2.4.1.288). Catalysed by galactofuranosylgalactofuranosylrhamnosyl-N-acetylglucosaminyl-diphospho-decaprenol beta-1,5/1,6-galactofuranosyltransferase: AB0870_04305.
